Tetrahydrofolate biosynthesis in Kribbella sindirgiensis

Class: Cofactor biosynthesis. Proteins placed by automatic annotation (unreviewed entries).

Sub-pathway: 2-amino-4-hydroxy-6-hydroxymethyl-7,8-dihydropteridine diphosphate from 7,8-dihydroneopterin triphosphate
Step 3 of 4: dihydroneopterin aldolase (EC 4.1.2.25). Genes: folB (E0H50_41440, A0A4R0I143)
  7,8-dihydroneopterin = 6-hydroxymethyl-7,8-dihydropterin + glycolaldehyde [RHEA:10540]
Step 4 of 4: 2-amino-4-hydroxy-6-hydroxymethyldihydropteridine diphosphokinase (EC 2.7.6.3). Genes: folK (E0H50_41445, A0A4R0HXC5)
  6-hydroxymethyl-7,8-dihydropterin + ATP = (7,8-dihydropterin-6-yl)methyl diphosphate + AMP + H(+) [RHEA:11412]

Not placed at a step:
Other members. Genes: E0H50_09190 (A0A4R0IUL8)
